XMP biosynthesis via salvage pathway in Scopulibacillus darangshiensis

Class: Purine metabolism. Proteins placed by automatic annotation (unreviewed entries).

Sub-pathway: XMP from xanthine
Step 1 of 1: xanthine phosphoribosyltransferase (EC 2.4.2.22). Genes: xpt (EV207_1781, A0A4R2N8Y9)
  XMP + diphosphate = xanthine + 5-phospho-alpha-D-ribose 1-diphosphate [RHEA:10800]
